Organism: Cavia porcellus. Proteins placed by automatic annotation (unreviewed entries).

Sub-pathway: protoheme from protoporphyrin-IX
Step 1 of 1: protoporphyrin ferrochelatase (EC 4.98.1.1). Genes: Fech (H0VN89)
  heme b + 2 H(+) = protoporphyrin IX + Fe(2+) [RHEA:22584]

Pathway: protoheme biosynthesis (porphyrin-containing compound metabolism) in Cavia porcellus.
